Reactions with no subsystem in unclassified Sutterellaceae (metagenomic species pangenome msp_1958) (part 1 of 2)
Subsystem of Gut microbiome atlas model msp_1958, a genome-scale metabolic model of unclassified Sutterellaceae (metagenomic species pangenome msp_1958). It holds 378 reactions.

reaction | equation | compartment | EC | gene rule | PMID
Ferrocytochrome-c:hydrogen-peroxide oxidoreductase | H2O2 + 2 H+ + 2 Cytochrome c2+ -> 2 H2O + 2 Cytochrome c3+ | cytosol | 1.11.1.5 | - | -
Triphosphate phosphohydrolase | Phosphate + PPi -> H2O + Triphosphate | cytosol | 3.6.1.25, 3.6.1.1 | - | -
ATP:polyphosphate phosphotransferase | ADP + H+ + Triphosphate -> ATP + PPi | cytosol | 2.7.4.1 | - | -
adenylate kinase (Inorganic triphosphate) | AMP + H+ + Triphosphate <-> ADP + PPi | cytosol | 2.7.4.3 | - | -
Adenosine 3',5'-bisphosphate 3'(2')-phosphohydrolase | H2O + Adenosine 3-5-bisphosphate -> Phosphate + AMP + H+ | cytosol | 3.1.3.7 | - | -
S-Adenosyl-L-homocysteine aminohydrolase | NH3 + S-Inosyl-L-homocysteine -> H2O + S-Adenosyl-homocysteine + H+ | cytosol | 3.5.4.28 | - | -
S-Adenosyl-L-methionine:uroporphyrin-III C-methyltransferase | 2 S-Adenosyl-L-methionine + 2 H+ + Uroporphyrin III <-> 2 S-Adenosyl-homocysteine + Sirohydrochlorin | cytosol | 2.1.1.107 | - | -
precorrin-6Y C5,15-methyltransferase (decarboxylating) | 2 S-Adenosyl-L-methionine + Cobalt-precorrin 6B <-> CO2 + 2 S-Adenosyl-homocysteine + H+ + Cobalt-precorrin 8 | cytosol | 2.1.1.132 | - | -
uroporphyrinogen methyltransferase | 2 S-Adenosyl-L-methionine + UroporphyrinogenIII <-> 2 S-Adenosyl-homocysteine + 4 H+ + Sirohydrochlorin | cytosol | 2.1.1.107 | - | -
sirohydrochlorin ferrochelatase | Fe2+ + Sirohydrochlorin <-> 2 H+ + Siroheme | cytosol | - | - | -
Biomass_Bacteria | 54.613 H2O + 59.98 ATP + 0.001787 NAD + 4.5e-05 NADH + 0.000335 NADPH + 0.000112 NADP + 0.000168 CoA + 0.01128 NH3 + 0.000223 FAD + 0.000223 Pyridoxal phosphate + 0.000223 S-Adenosyl-L-methionine + 0.000279 Acetyl-CoA + 0.2557 L-Glutamate + 0.000223 Heme + 0.003008 Mn2+ + 0.5953 Glycine + 0.003008 Zn2+ + 0.4991 L-Alanine + 0.2091 GTP + 0.3334 L-Lysine + 0.2342 L-Aspartate + 0.000223 GSH + 0.00376 Sulfate + 0.2874 L-Arginine + 0.1298 CTP + 0.2557 L-Glutamine + 0.2097 L-Serine + 0.000223 TPP + 0.003008 Cu2+ + 0.1493 L-Methionine + 0.1401 UTP + 0.004512 Ca2+ + 0.05523 L-Tryptophan + 0.18 L-Phenylalanine + 0.134 L-Tyrosine + 3.1e-05 Malonyl-CoA + 9.8e-05 Succinyl-CoA + 0.08899 L-Cysteine + 0.000223 Tetrahydrofolate + 0.004512 Cl- + 0.4378 L-Leucine + 0.02481 dATP + 0.03327 Putrescine + 0.0921 L-Histidine + 0.000223 5-10-Methylenetetrahydrofolate + 0.2148 L-Proline + 0.2342 L-Asparagine + 0.003008 Co2+ + 0.4119 L-Valine + 0.2465 L-Threonine + 0.000223 10-Formyltetrahydrofolate + 0.000223 Chorismate + 0.000223 Riboflavin + 0.02561 dGTP + 0.007519 Mg + 0.006744 Spermidine + 0.2823 L-Isoleucine + 0.000223 5-Methyltetrahydrofolate + 0.02561 dCTP + 0.02481 TTP + 0.000223 Siroheme + 5.5e-05 Bactoprenyl diphosphate + 0.006767 Fe2+ + 0.006767 fe3 + 0.001345 two linked disacharide tripeptide murein units (uncrosslinked, middle of chain) + 0.000605 two disacharide linked murein units, tripeptide crosslinked tetrapeptide (A2pm->D-ala) (middle of chain) + 0.005381 two linked disacharide tetrapeptide murein units (uncrosslinked, middle of chain) + 0.005448 two disacharide linked murein units, tetrapeptide corsslinked tetrapeptide (A2pm->D-ala) (middle of chain) + 0.000673 three disacharide linked murein units (tetrapeptide crosslinked tetrapeptide (A2pm->D-ala) & tetrapeptide corsslinked tetrapeptide (A2pm->D-ala)) (middle of chain) -> 59.81 ADP + 58.8062 Phosphate + 0.7498 PPi + 59.81 H+ + Biomass | cytosol | - | - | -
D-Glucose-6-phosphate ketol-isomerase | D-glucose-6-phosphate <-> D-fructose-6-phosphate | cytosol | 5.3.1.9 | - | -
Glycerophosphodiester glycerophosphohydrolase | H2O + Glycerophosphodiester -> Alcohol + Glycerol-3-phosphate | cytosol | 3.1.4.46 | - | -
thiol-containing-reductant:hydroperoxide oxidoreductase | H2O + Alcohol + R-S-S-R -> 2 RSH + ROOH | cytosol | 1.11.1.15 | - | -
thiol-containing-reductant:hydroperoxide oxidoreductase | 2 RSH + ROOH <-> H2O + ROH + R-S-S-R | cytosol | 1.11.1.15 | - | -
Phosphatidylglycerol synthase (n-C12:0) | Glycerol-3-phosphate + CDP-1,2-didodecanoylglycerol <-> CMP + Phosphatidylglycerophosphate didodecanoyl | cytosol | 2.7.8.5 | - | -
phosphatidylglycerol phosphate phosphatase (n-C14:0) | H2O + Phosphatidylglycerophosphate didodecanoyl -> Phosphate + H+ + Phosphatidylglycerol didodecanoyl | cytosol | 3.1.3.27 | - | -
Phosphatidylglycerol synthase (n-C14:0) | Glycerol-3-phosphate + CDP-1,2-ditetradecanoylglycerol <-> CMP + Phosphatidylglycerophosphate ditetradecanoyl | cytosol | 2.7.8.5 | - | -
phosphatidylglycerol phosphate phosphatase (n-C14:0) | H2O + Phosphatidylglycerophosphate ditetradecanoyl -> Phosphate + H+ + Phosphatidylglycerol ditetradecanoyl | cytosol | 3.1.3.27 | - | -
Phosphatidylglycerol synthase (n-C14:1) | Glycerol-3-phosphate + CDP-1,2-ditetradec-7-enoylglycerol <-> CMP + Phosphatidylglycerophosphate ditetradec-7-enoyl | cytosol | 2.7.8.5 | - | -
phosphatidylglycerol phosphate phosphatase (n-C14:1) | H2O + Phosphatidylglycerophosphate ditetradec-7-enoyl -> Phosphate + H+ + Phosphatidylglycerol ditetradec-7-enoyl | cytosol | 3.1.3.27 | - | -
Phosphatidylglycerol synthase (n-C16:0) | Glycerol-3-phosphate + CDP-1,2-dihexadecanoylglycerol -> CMP + Phosphatidylglycerophosphate dihexadecanoyl | cytosol | 2.7.8.5 | - | -
phosphatidylglycerol phosphate phosphatase (n-C16:0) | H2O + Phosphatidylglycerophosphate dihexadecanoyl -> Phosphate + H+ + Phosphatidylglycerol dihexadecanoyl | cytosol | 3.1.3.27 | - | -
Phosphatidylglycerol synthase (n-C16:1) | Glycerol-3-phosphate + CDP-1,2-dihexadec-9-enoylglycerol <-> CMP + Phosphatidylglycerophosphate dihexadec-9-enoyl | cytosol | 2.7.8.5 | - | -
phosphatidylglycerol phosphate phosphatase (n-C16:1) | H2O + Phosphatidylglycerophosphate dihexadec-9-enoyl -> Phosphate + H+ + Phosphatidylglycerol dihexadec-9-enoyl | cytosol | 3.1.3.27 | - | -
Phosphatidylglycerol synthase (n-C18:0) | Glycerol-3-phosphate + CDP-1,2-dioctadecanoylglycerol <-> CMP + Phosphatidylglycerophosphate dioctadecanoyl | cytosol | 2.7.8.5 | - | -
phosphatidylglycerol phosphate phosphatase (n-C18:0) | H2O + Phosphatidylglycerophosphate dioctadecanoyl -> Phosphate + H+ + Phosphatidylglycerol dioctadecanoyl | cytosol | 3.1.3.27 | - | -
Phosphatidylglycerol synthase (n-C18:1) | Glycerol-3-phosphate + CDP-1,2-dioctadec-11-enoylglycerol <-> CMP + Phosphatidylglycerophosphate dioctadec-11-enoyl | cytosol | 2.7.8.5 | - | -
phosphatidylglycerol phosphate phosphatase (n-C18:1) | H2O + Phosphatidylglycerophosphate dioctadec-11-enoyl -> Phosphate + H+ + Phosphatidylglycerol dioctadec-11-enoyl | cytosol | 3.1.3.27 | - | -
isoheptadecanoyl-CDPdiacylglycerol:sn-glycerol-3-phosphate 3-phosphatidyltransferase | Glycerol-3-phosphate + CDP-1,2-diisoheptadecanoylglycerol -> CMP + Diisoheptadecanoylphosphatidylglycerophosphate | cytosol | 2.7.8.5 | - | -
isoheptadecanoyl-Phosphatidylglycerophosphate phosphohydrolase | H2O + Diisoheptadecanoylphosphatidylglycerophosphate -> Phosphate + H+ + Diisoheptadecanoylphosphatidylglycerol | cytosol | 3.1.3.27 | - | -
anteisoheptadecanoyl-CDPdiacylglycerol:sn-glycerol-3-phosphate 3-phosphatidyltransferase | Glycerol-3-phosphate + CDP-1,2-dianteisoheptadecanoylglycerol -> CMP + Dianteisoheptadecanoylphosphatidylglycerophosphate | cytosol | 2.7.8.5 | - | -
anteisoheptadecanoyl-Phosphatidylglycerophosphate phosphohydrolase | H2O + Dianteisoheptadecanoylphosphatidylglycerophosphate -> Phosphate + H+ + Dianteisoheptadecanoylphosphatidylglycerol | cytosol | 3.1.3.27 | - | -
isotetradecanoyl-CDPdiacylglycerol:sn-glycerol-3-phosphate 3-phosphatidyltransferase | Glycerol-3-phosphate + CDP-1,2-diisotetradecanoylglycerol -> CMP + Diisotetradecanoylphosphatidylglycerophosphate | cytosol | 2.7.8.5 | - | -
isotetradecanoyl-Phosphatidylglycerophosphate phosphohydrolase | H2O + Diisotetradecanoylphosphatidylglycerophosphate -> Phosphate + H+ + Diisotetradecanoylphosphatidylglycerol | cytosol | 3.1.3.27 | - | -
isopentadecanoyl-CDPdiacylglycerol:sn-glycerol-3-phosphate 3-phosphatidyltransferase | Glycerol-3-phosphate + CDP-1,2-diisopentadecanoylglycerol -> CMP + Diisopentadecanoylphosphatidylglycerophosphate | cytosol | 2.7.8.5 | - | -
isopentadecanoyl-Phosphatidylglycerophosphate phosphohydrolase | H2O + Diisopentadecanoylphosphatidylglycerophosphate -> Phosphate + H+ + Diisopentadecanoylphosphatidylglycerol | cytosol | 3.1.3.27 | - | -
anteisopentadecanoyl-CDPdiacylglycerol:sn-glycerol-3-phosphate 3-phosphatidyltransferase | Glycerol-3-phosphate + CDP-1,2-dianteisopentadecanoylglycerol -> CMP + Dianteisopentadecanoylphosphatidylglycerophosphate | cytosol | 2.7.8.5 | - | -
anteisopentadecanoyl-Phosphatidylglycerophosphate phosphohydrolase | H2O + Dianteisopentadecanoylphosphatidylglycerophosphate -> Phosphate + H+ + Dianteisopentadecanoylphosphatidylglycerol | cytosol | 3.1.3.27 | - | -
isohexadecanoyl-CDPdiacylglycerol:sn-glycerol-3-phosphate 3-phosphatidyltransferase | Glycerol-3-phosphate + CDP-1,2-diisohexadecanoylglycerol -> CMP + Diisohexadecanoylphosphatidylglycerophosphate | cytosol | 2.7.8.5 | - | -
isohexadecanoyl-Phosphatidylglycerophosphate phosphohydrolase | H2O + Diisohexadecanoylphosphatidylglycerophosphate -> Phosphate + H+ + Diisohexadecanoylphosphatidylglycerol | cytosol | 3.1.3.27 | - | -
Glycerone phosphate phosphohydrolase (alkaline optimum) | H2O + Glycerone-phosphate -> Phosphate + H+ + Glycerone | cytosol | 3.1.3.1 | - | -
Dethiobiotin:sulfur sulfurtransferase | 2 S + Dethiobiotin -> BIOT + H2S | cytosol | 2.8.1.6 | - | -
Biotin:apo-[acetyl-CoA:carbondioxide ligase (ADP-forming)] ligase | ATP + H+ + BIOT + Apo-[acetyl-CoA carboxylase] -> PPi + AMP + Holo-[acetyl-CoA carboxylase] | cytosol | 6.3.4.15 | - | -
sn-Glycero-3-phospho-1-inositol glycerophosphohydrolase | H2O + sn-glycero-3-Phospho-1-inositol -> Glycerol-3-phosphate + L-Inositol | cytosol | 3.1.4.44, 3.1.4.46 | - | -
Phenol sulfate sulfohydrolase | H2O + Arylsulfate -> Sulfate + H+ + Phenol | cytosol | 3.1.6.1 | - | -
Cystathionine L-homocysteine-lyase (deaminating) | H2O + Cystathionine <-> NH3 + Pyruvate + Homocysteine | cytosol | 4.4.1.8 | - | -
rxn05938 | CoA + Pyruvate + Oxidizedferredoxin -> CO2 + Acetyl-CoA + H+ + Reducedferredoxin | cytosol | 1.2.7.1 | - | -
Acetyl-CoA:kanamycin-B N6'-acetyltransferase | Acetyl-CoA + Bekanamycin -> CoA + H+ + N6'-Acetylkanamycin-B | cytosol | 2.3.1.82 | - | -
Acetyl-CoA:arylamine N-acetyltransferase | Acetyl-CoA + Aniline -> CoA + N-Acetylarylamine | cytosol | 2.3.1.5 | - | -
Acetyl-CoA:N-hydroxyarylamine O-acetyltransferase | Acetyl-CoA + N-Hydroxyarylamine -> CoA + N-Acetoxyarylamine | cytosol | 2.3.1.118 | - | -
Acetyl-CoA:carbon-dioxide ligase (ADP-forming) | Acetyl-CoA + Carboxybiotin-carboxyl-carrier protein -> Malonyl-CoA + Holo-[carboxylase] | cytosol | 6.4.1.2 | - | -
biotin-carboxyl-carrier-protein:carbon-dioxide ligase (ADP-forming) | ATP + H2CO3 + Holo-[carboxylase] <-> ADP + Phosphate + H+ + Carboxybiotin-carboxyl-carrier protein | cytosol | 6.3.4.14 | - | -
acetyl-CoA:anthranilate acetyltransferase | Acetyl-CoA + Anthranilate -> CoA + N-Acetylanthranilate | cytosol | 2.3.1.118 | - | -
Spermidine acetyltransferase (N8) | Acetyl-CoA + Spermidine -> CoA + H+ + N8-Acetylspermidine | cytosol | 2.3.1.57 | - | -
Spermidine acetyltransferase (spermine) | 2 Acetyl-CoA + Spermine -> 2 CoA + 2 H+ + N1,N12-Diacetylspermine | cytosol | 2.3.1.57 | - | -
Acetyl-CoA:N-hydroxyarylamine O-acetyltransferase | Acetyl-CoA + N-Hydroxyarylamine -> CoA + N-(Acetyloxy)benzenamine | cytosol | 2.3.1.118 | - | -
Ferredoxin:NADP+ oxidoreductase | NADP + H+ + Reducedferredoxin <-> NADPH + Oxidizedferredoxin | cytosol | 1.18.1.2 | - | -
Reduced ferredoxin:H+ oxidoreductase | 2 Oxidizedferredoxin + H2 -> 2 H+ + 2 Reducedferredoxin | cytosol | 1.12.7.2 | - | -
2-oxobutanoate:ferredoxin 2-oxidoreductase (CoA-propionylating) | CoA + 2-Oxobutyrate + Oxidizedferredoxin <-> CO2 + H+ + Propionyl-CoA + Reducedferredoxin | cytosol | 1.2.7.1, 1.2.7.2 | - | -
Ferredoxin:NAD oxidoreductase | NADH + Oxidizedferredoxin -> NAD + H+ + Reducedferredoxin | cytosol | 1.18.1.3 | - | -
PDH2 | CoA + Pyruvate + FMN + H+ -> CO2 + Acetyl-CoA + FMNH2 | cytosol | 1.2.7.1 | - | -
TMDSf | 5-10-Methylenetetrahydrofolate + dUMP + FMNH2 <-> FMN + Tetrahydrofolate + dTMP | cytosol | 2.1.1.45 | - | -
5,6,7,8-Tetrahydrofolate:NAD+ oxidoreductase | NAD + Tetrahydrofolate -> NADH + 3 H+ + Folate | cytosol | 1.5.1.3 | - | -
5,6,7,8-Tetrahydrofolate:NADP+ oxidoreductase | NADP + Tetrahydrofolate -> NADPH + 3 H+ + Folate | cytosol | 1.5.1.3 | - | -
rxn90005 | Pyruvate + TTP <-> Phosphoenolpyruvate + dTDP | cytosol | 2.7.1.40 | - | -
S-(5-deoxy-D-ribos-5-yl)-L-homocysteine homocysteine-lyase | H2O + S-Ribosylhomocysteine -> D-Ribose + Homocysteine | cytosol | 4.4.1.21 | - | -
N-Acyl-D-glutamate amidohydrolase | H2O + N-Acyl-D-glutamate -> Carboxylic acid + D-Glutamate | cytosol | 3.5.1.82 | - | -
Lactose 6-phosphate galactohydrolase | H2O + Lactose-6-phosphate -> Phosphate + H+ + LACT | cytosol | 3.2.1.23 | - | -
Lactose galactohydrolase | H2O + LACT -> D-Glucose + Galactose | cytosol | 3.2.1.108, 3.2.1.23 | - | -
beta-glucosidase (methyl-alpha-D-glucoside) | H2O + alpha-Methyl-D-glucoside <-> D-Glucose + Methanol | cytosol | 3.2.1.21 | - | -
beta-glucosidase | H2O + beta-Methylglucoside <-> D-Glucose + Methanol | cytosol | 3.2.1.21 | - | -
Protein-L-glutamate-O4-methyl-ester acylhydrolase | H2O + Protein glutamate methyl ester <-> H+ + Methanol + Protein glutamate | cytosol | 3.1.1.61 | - | -
S-Adenosyl-L-methionine:protein-L-glutamate O-methyltransferase | S-Adenosyl-L-methionine + Protein glutamate -> S-Adenosyl-homocysteine + Protein glutamate methyl ester | cytosol | 2.1.1.80 | - | -
Dihydrolipoamide:NAD+ oxidoreductase | NAD + Dihydrolipoamide <-> NADH + H+ + Lipoamide | cytosol | 1.8.1.4 | - | -
glycine-cleavage complex (lipoamide), mitochondrial | Glycine + H+ + Lipoamide <-> CO2 + S-aminomethyldihydrolipoamide | cytosol | 1.4.4.2 | - | -
D-threo-Aldose:NAD+ 1-oxidoreductase | NAD + L-Arabinose <-> NADH + H+ + L-Arabinono-1,5-lactone | cytosol | 1.1.1.122 | - | -
N-Sulfo-D-glucosamine sulfohydrolase | H2O + N-Sulfo-D-glucosamine -> Sulfate + GLUM | cytosol | 3.10.1.1 | - | -
3-Hydroxy-2-methylpropanoate:NAD+ oxidoreductase | NADH + H+ + 3-Oxo-2-methylpropanoate -> NAD + 3-Hydroxyisobutyrate | cytosol | 1.1.1.31, 1.1.1.35 | - | -
Purine nucleoside:orthophosphate ribosyltransferase | Phosphate + H+ + Nebularine <-> Purine + Ribose 1-phosphate | cytosol | 2.4.2.1 | - | -
Shikimate:NADP+ 5-oxidoreductase | NADPH + H+ + 5-Dehydroshikimate -> NADP + Shikimate | cytosol | 1.1.1.25 | - | -
Allantoin amidohydrolase | H2O + Allantoin -> H+ + Allantoate | cytosol | 3.5.2.5 | - | -
Cyclopentanol:NAD+ oxidoreductase | NADH + H+ + Cyclopentanone -> NAD + Cyclopentanol | cytosol | 1.1.1.163 | - | -
(R)-10-Hydroxystearate 10-hydro-lyase | H2O + Oleate -> (R)-10-Hydroxystearate | cytosol | 4.2.1.53 | - | -
D-O-Phosphoserine phosphohydrolase | H2O + D-O-Phosphoserine -> Phosphate + H+ + D-Serine | cytosol | 3.1.3.3 | - | -
2-Propyn-1-al:NAD+ oxidoreductase | H2O + NAD + 2-Propyn-1-al -> NADH + 2 H+ + Propynoate | cytosol | 1.2.1.3 | - | -
dTDPglucose 4-epimerase | dTDPglucose <-> dTDP-galactose | cytosol | 5.1.3.2 | - | -
3'-Ribonucleotide phosphohydrolase | H2O + 3'-Ribonucleotide -> Phosphate + H+ + Ribonucleoside | cytosol | 3.1.3.6 | - | -
Nucleoside-2',3'-cyclic-phosphate 3'-nucleotidohydrolase | H2O + 2',3'-Cyclic nucleotide -> Nucleoside 3'-phosphate | cytosol | 3.1.4.16 | - | -
Galactosylglycerol galactohydrolase | H2O + Galactosylglycerol -> Glycerol + Galactose | cytosol | 3.2.1.23 | - | -
N-Acetylmuramoyl-Ala amidohydrolase | H2O + N-Acetylmuramoyl-Ala <-> L-Alanine + N-Acetyl-D-muramoate | cytosol | 3.5.1.28 | - | -
g-glutamyltransferase | L-Alanine + GSH <-> Cys-Gly + 5-L-Glutamyl-L-alanine | cytosol | 2.3.2.2 | - | -
N-Acetylmuramoyl-Ala amidohydrolase | H2O + N-Acetylmuramoyl-Ala <-> L-Alanine + N-Acetylmuramate | cytosol | 3.5.1.28 | - | -
Trihexosylceramide N-acetylhexosaminohydrolase | H2O + Globoside -> N-Acetyl-D-chondrosamine + Trihexosylceramide | cytosol | 3.2.1.52 | - | -
3-Phospho-D-erythronate hydro-lyase | 3-Phospho-D-erythronate <-> H2O + Phosphoenol-4-deoxy-3-tetrulosonate | cytosol | 4.2.1.11 | - | -
(S)-4-Amino-5-oxopentanoate:NADP+ 5-oxidoreductase | NADP + Phosphate + L-Glutamate1-semialdehyde <-> NADPH + L-Glutamyl 1-phosphate | cytosol | 1.2.1.41 | - | -
Glycodeoxycholate amidohydrolase | H2O + Glycodeoxycholate <-> Glycine + Deoxycholate | cytosol | 3.5.1.24 | - | -
aminopeptidase (pro-gly) | H2O + L-Prolinylglycine <-> Glycine + L-Proline | cytosol | 3.4.11.2 | - | -
thiazole phosphate synthesis (xylulose 5-phosphate), yeast-specific | Glycine + H+ + L-Cysteine + D-Xylulose5-phosphate + O-Acetyl-L-homoserine -> 3 H2O + CO2 + NH3 + Pyruvate + Acetate + GABA + 4-Methyl-5--2-phosphoethyl-thiazole | cytosol | - | - | -
acetyl-phosphate ammonia:thioredoxin disulfide | Phosphate + Glycine + 2 H+ + trdrd -> H2O + NH3 + Acetylphosphate + trdox | cytosol | 1.21.4.2 | - | -
acetyl-phosphate methylamine:thioredoxin disulfide | H2O + Methanamine + Acetylphosphate + trdox <-> Phosphate + 2 H+ + Sarcosine + trdrd | cytosol | 1.21.4.3 | - | -
cysteine synthase (Thiosulfate) | H2S2O3 + O-Acetyl-L-serine + trdrd -> Acetate + Sulfite + L-Cysteine + trdox | cytosol | 4.2.99.8, 2.5.1.47, 2.5.1.49 | - | -
phosphopantothenate-cysteine ligase | CTP + L-Cysteine + 4-phosphopantothenate -> Phosphate + H+ + CDP + (R)-4'-Phosphopantothenoyl-L-cysteine | cytosol | 6.3.2.5 | - | -
2'-Deoxyribonucleoside diphosphate:oxidized-thioredoxin | trdrd + Ribonucleoside diphosphate -> H2O + 2'-Deoxyribonucleoside diphosphate + trdox | cytosol | 1.17.4.1 | - | -
2'-Deoxyribonucleoside triphosphate:oxydized-thioredoxin | Ribonucleoside triphosphate + trdrd -> H2O + 2'-Deoxyribonucleoside triphosphate + trdox | cytosol | 1.17.4.2 | - | -
acetyl-phosphate trimethylamine:thioredoxin disulfide | Phosphate + 2 H+ + BET + trdrd -> H2O + Acetylphosphate + (CH3)3N + trdox | cytosol | 1.21.4.4 | - | -
Taurodeoxycholate amidohydrolase | H2O + Taurodeoxycholate <-> Taurine + Deoxycholate | cytosol | 3.5.1.24 | - | -
GDP-L-fucose:beta-D-galactosyl-N-acetyl-D-glucosaminyl-R | GDP-L-fucose + 1,3-beta-D-Galactosyl-N-acetyl-D-glucosaminyl-R <-> GDP + 1,3-beta-D-Galactosyl-(alpha-1,4-L-fucosyl)-N-acetyl-D-glucosaminyl- R | cytosol | 2.4.1.65 | - | -
ATP:L-methione S-adenosyltransferase | H2O + ATP + Selenomethionine <-> Phosphate + PPi + Se-Adenosylselenomethionine | cytosol | 2.5.1.6 | - | -
dTDP-6-deoxy-L-mannose:NADP+ 4-oxidoreductase | NADPH + H+ + GDP-4-oxo-L-rhamnose -> NADP + GDP-L-rhamnose | cytosol | 1.1.1.133 | - | -
rxn03282 | NAD + 5beta-Cholestane-3alpha,7alpha,26-triol <-> NADH + H+ + 3alpha,7alpha-Dihydroxy-5beta-cholestan-26-al | cytosol | 1.1.1.1 | - | -
3alpha,7alpha-Dihydroxy-5beta-cholestan-26-al:NAD+ oxidoreductase | H2O + NAD + 3alpha,7alpha-Dihydroxy-5beta-cholestan-26-al -> NADH + 2 H+ + 3alpha,7alpha-Dihydroxy-5beta-cholestanate | cytosol | 1.2.1.3 | - | -
Se-Adenosylselenohomocysteine hydrolase | H2O + Se-Adenosylselenohomocysteine <-> Adenosine + Selenohomocysteine | cytosol | 3.3.1.1 | - | -
Bilirubin beta-diglucuronide glucuronosohydrolase | 2 H2O + 4 H+ + Bilirubin-bisglucuronoside -> 2 Glucuronate + D-Urobilinogen | cytosol | 3.2.1.31 | - | -
Bilirubin beta-diglucuronide glucuronosohydrolase | 2 H2O + 6 H+ + Bilirubin-bisglucuronoside + Donor <-> 2 Glucuronate + D-Urobilinogen + Oxidized donor | cytosol | 1.-.-.-, 3.2.1.31 | - | -
Undecaprenyl-diphospho-N-acetylmuramoyl-(N-acetylglucosamine)- | ATP + NH3 + Undecaprenyl-diphospho-N-acetylmuramoyl--N-acetylglucosamine-L-ala-D-glu-meso-2-6-diaminopimeloyl-D-ala-D-ala -> ADP + Phosphate + H+ + Undecaprenyl-diphospho-N-acetylmuramoyl-(N-acetylglucosamine)-L-alanyl-D-glutaminyl-meso-2,6-diaminopimeloyl-D-alanyl-D-alanine | cytosol | 6.3.1.2 | - | -
Gal-beta1->3GalNAc-beta1->4Gal-beta1->4Glc-beta1->1'Cer | H2O + GA1 -> Galactose + GA2 | cytosol | 3.2.1.23 | - | -
beta-D-Galactosyl-1,4-beta-D-glucosylceramide | H2O + GA2 -> N-Acetyl-D-chondrosamine + LacCer | cytosol | 3.2.1.52 | - | -
Acylneuraminyl hydrolase | H2O + GQ1 -> Neu5Ac + GT1b | cytosol | 3.2.1.18 | - | -
rxn03467 | H2O + GT1b -> Neu5Ac + GD1b | cytosol | 3.2.1.18 | - | -
Mercaptoethanol:cyanide sulfurtransferase | HCN + Thioglycol <-> H+ + Ethanol + Thiocyanate | cytosol | 2.8.1.2 | - | -
rxn03548 | trans-3-Chloro-2-propene-1-ol -> 2 H+ + 3-Chloroallyl aldehyde | cytosol | 1.1.1.1 | - | -
ADPglucose:sn-glycerol-3-phosphate 2-beta-D-glucosyltransferase | H2O + 3-Chloroallyl aldehyde -> 3 H+ + cis-3-Chloroacrylic acid | cytosol | 1.2.1.3 | - | -
rxn03549 | cis-3-Chloro-2-propene-1-ol -> 2 H+ + 3-Chloroallyl aldehyde | cytosol | 1.1.1.1 | - | -
UDPMurAc(oyl-L-Ala-D-gamma-Glu-L-Lys-D-Ala-D-Ala):undecaprenyl- | Undecaprenylphosphate + UDP-N-acetylmuramoyl-L-alanyl-D-glutamyl-L-lysyl-D-alanyl-D-alanine <-> UMP + N-acetylmuramoyl-L-alanyl-D-glutamyl-L-lysyl-D-alanyl-D-alanine-diphosphoundecaprenol | cytosol | 2.7.8.13 | - | -
UDP-N-acetylglucosamine-N-acetylmuramyl-(pentapeptide)pyrophosphoryl-undecaprenol N-acetylglucosamine transferase | UDP-N-acetylglucosamine + N-acetylmuramoyl-L-alanyl-D-glutamyl-L-lysyl-D-alanyl-D-alanine-diphosphoundecaprenol <-> UDP + Undecaprenyl-diphospho-N-acetylmuramoyl-(N-acetylglucosamine)-L-alanyl-D-glutamyl-L-lysyl-D-alanyl-D-alanine | cytosol | 2.4.1.227 | - | -
Undecaprenyl-diphospho-N-acetylmuramoyl-(N-acetylglucosamine)- | ATP + NH3 + Undecaprenyl-diphospho-N-acetylmuramoyl-(N-acetylglucosamine)-L-alanyl-D-glutamyl-L-lysyl-D-alanyl-D-alanine -> ADP + Phosphate + H+ + Undecaprenyl-diphospho-N-acetylmuramoyl-(N-acetylglucosamine)-L-alanyl-D-glutaminyl-L-lysyl-D-alanyl-D-alanine | cytosol | 6.3.1.2 | - | -
D-xylulose-5-phosphate:thiamin diphosphate | TPP + D-Xylulose5-phosphate <-> Glyceraldehyde3-phosphate + 2-(1,2-Dihydroxyethyl)-TPP | cytosol | 2.2.1.1, 2.2.1.3 | - | -
D-Sedoheptulose-7-phosphate:thiamin diphosphate | TPP + Sedoheptulose7-phosphate <-> ribose-5-phosphate + 2-(1,2-Dihydroxyethyl)-TPP | cytosol | 2.2.1.1 | - | -
di-trans,poly-cis-decaprenyl-diphosphate:isopentenyl-diphosphate | Isopentenyldiphosphate + all trans Decaprenyl diphosphate -> PPi + Bactoprenyl diphosphate | cytosol | 2.5.1.31 | - | -
murein polymerizing transglycosylase 2 (three linked units) | Undecaprenyl-diphospho-N-acetylmuramoyl--N-acetylglucosamine-L-ala-D-glu-meso-2-6-diaminopimeloyl-D-ala-D-ala + two linked disacharide pentapeptide murein units (uncrosslinked, middle of chain) <-> Bactoprenyl diphosphate + three linked disacharide pentapeptide murein units (uncrosslinked, middle of chain) | cytosol | - | - | -
murein crosslinking transpeptidase 1A:(A2pm->D-ala) (periplasm) | three linked disacharide pentapeptide murein units (uncrosslinked, middle of chain) <-> 2 D-Alanine + three disacharide linked murein units (pentapeptide crosslinked tetrapeptide (A2pm->D-ala) tetrapeptide corsslinked tetrapeptide (A2pm->D-ala)) (middle of chain) | cytosol | - | - | -
murein D,D-carboxypeptidase (murein5px4p) (periplasm) | H2O + two disacharide linked murein units, pentapeptide crosslinked tetrapeptide (A2pm->D-ala) (middle of chain) <-> D-Alanine + two disacharide linked murein units, tetrapeptide corsslinked tetrapeptide (A2pm->D-ala) (middle of chain) | cytosol | 3.4.16.4 | - | -
murein D,D-carboxypeptidase (murein5px4px4p) (periplasm) | H2O + three disacharide linked murein units (pentapeptide crosslinked tetrapeptide (A2pm->D-ala) tetrapeptide corsslinked tetrapeptide (A2pm->D-ala)) (middle of chain) <-> D-Alanine + three disacharide linked murein units (tetrapeptide crosslinked tetrapeptide (A2pm->D-ala) & tetrapeptide corsslinked tetrapeptide (A2pm->D-ala)) (middle of chain) | cytosol | 3.4.16.4 | - | -
murein D,D-carboxypeptidase (murein5p5p) (periplasm) | H2O + two linked disacharide pentapeptide murein units (uncrosslinked, middle of chain) <-> D-Alanine + two linked disacharide pentapeptide and tetrapeptide murein units (uncrosslinked, middle of chain) | cytosol | 3.4.16.4 | - | -
murein D,D-carboxypeptidase (murein5p4p) (periplasm) | H2O + two linked disacharide pentapeptide and tetrapeptide murein units (uncrosslinked, middle of chain) <-> D-Alanine + two linked disacharide tetrapeptide murein units (uncrosslinked, middle of chain) | cytosol | 3.4.16.4 | - | -
murein D,D-carboxypeptidase (murein5p3p) (periplasm) | H2O + two linked disacharide pentapeptide and tripeptide murein units (uncrosslinked, middle of chain) <-> D-Alanine + two linked disacharide tetrapeptide and tripeptide murein units (uncrosslinked, middle of chain) | cytosol | 3.4.16.4 | - | -
murein L,D-carboxypeptidase (murein4p4p) (periplasm) | H2O + two linked disacharide tetrapeptide murein units (uncrosslinked, middle of chain) <-> D-Alanine + two linked disacharide tetrapeptide and tripeptide murein units (uncrosslinked, middle of chain) | cytosol | 3.4.17.13 | - | -
murein L,D-carboxypeptidase (murein4p3p) (periplasm) | H2O + two linked disacharide tetrapeptide and tripeptide murein units (uncrosslinked, middle of chain) <-> D-Alanine + two linked disacharide tripeptide murein units (uncrosslinked, middle of chain) | cytosol | 3.4.17.13 | - | -
murein D,D-endopeptidase (murein5px4p) (periplasm) | H2O + two disacharide linked murein units, pentapeptide crosslinked tetrapeptide (A2pm->D-ala) (middle of chain) <-> two linked disacharide pentapeptide and tetrapeptide murein units (uncrosslinked, middle of chain) | cytosol | - | - | -
5'-ribonucleotide phosphohydrolase | H2O + 5'-Ribonucleotide -> Phosphate + H+ + Ribonucleoside | cytosol | 3.1.3.5 | - | -
FACOAL140(ISO) | ATP + CoA + H+ + fa1 -> PPi + AMP + fa1coa | cytosol | 6.2.1.3 | - | -
isotetradecanoyl-1-acylglycerol-3-phosphate O-acyltransferase | fa1coa + 1-isotetradecanoyl-sn-glycerol 3-phosphate -> CoA + 1,2-diisotetradecanoyl-sn-glycerol 3-phosphate | cytosol | 2.3.1.51 | - | -
isotetradecanoyl-phosphatidate cytidylyltransferase | CTP + 1,2-diisotetradecanoyl-sn-glycerol 3-phosphate <-> PPi + CDP-1,2-diisotetradecanoylglycerol | cytosol | 2.7.7.41 | - | -
isotetradecanoyl-CDPdiacylglycerol-serine O-phosphatidyltransferase | L-Serine + CDP-1,2-diisotetradecanoylglycerol -> CMP + H+ + Diisotetradecanoylphosphatidylserine | cytosol | 2.7.8.8 | - | -
FACOAL150(anteiso) | ATP + CoA + H+ + fa4 -> PPi + AMP + fa4coa | cytosol | 6.2.1.3 | - | -
anteisopentadecanoyl-1-acylglycerol-3-phosphate O-acyltransferase | fa4coa + 1-anteisopentadecanoyl-sn-glycerol 3-phosphate -> CoA + 1,2-dianteisopentadecanoyl-sn-glycerol 3-phosphate | cytosol | 2.3.1.51 | - | -
anteisopentadecanoyl-phosphatidate cytidylyltransferase | CTP + 1,2-dianteisopentadecanoyl-sn-glycerol 3-phosphate <-> PPi + CDP-1,2-dianteisopentadecanoylglycerol | cytosol | 2.7.7.41 | - | -
anteisopentadecanoyl-CDPdiacylglycerol-serine O-phosphatidyltransferase | L-Serine + CDP-1,2-dianteisopentadecanoylglycerol -> CMP + H+ + Dianteisopentadecanoylphosphatidylserine | cytosol | 2.7.8.8 | - | -
FACOAL150(ISO) | ATP + CoA + H+ + fa3 -> PPi + AMP + fa3coa | cytosol | 6.2.1.3 | - | -
isopentadecanoyl-1-acylglycerol-3-phosphate O-acyltransferase | fa3coa + 1-isopentadecanoyl-sn-glycerol 3-phosphate -> CoA + 1,2-diisopentadecanoyl-sn-glycerol 3-phosphate | cytosol | 2.3.1.51 | - | -
isopentadecanoyl-phosphatidate cytidylyltransferase | CTP + 1,2-diisopentadecanoyl-sn-glycerol 3-phosphate <-> PPi + CDP-1,2-diisopentadecanoylglycerol | cytosol | 2.7.7.41 | - | -
isopentadecanoyl-CDPdiacylglycerol-serine O-phosphatidyltransferase | L-Serine + CDP-1,2-diisopentadecanoylglycerol -> CMP + H+ + Diisopentadecanoylphosphatidylserine | cytosol | 2.7.8.8 | - | -
FACOAL160(ISO) | ATP + CoA + H+ + fa6 -> PPi + AMP + fa6coa | cytosol | 6.2.1.3 | - | -
isohexadecanoyl-1-acylglycerol-3-phosphate O-acyltransferase | fa6coa + 1-isohexadecanoyl-sn-glycerol 3-phosphate -> CoA + 1,2-diisohexadecanoyl-sn-glycerol 3-phosphate | cytosol | 2.3.1.51 | - | -
isohexadecanoyl-phosphatidate cytidylyltransferase | CTP + 1,2-diisohexadecanoyl-sn-glycerol 3-phosphate <-> PPi + CDP-1,2-diisohexadecanoylglycerol | cytosol | 2.7.7.41 | - | -
isohexadecanoyl-CDPdiacylglycerol-serine O-phosphatidyltransferase | L-Serine + CDP-1,2-diisohexadecanoylglycerol -> CMP + H+ + Diisohexadecanoylphosphatidylserine | cytosol | 2.7.8.8 | - | -
FACOAL170(anteiso) | ATP + CoA + H+ + fa12 -> PPi + AMP + fa12coa | cytosol | 6.2.1.3 | - | -
anteisoheptadecanoyl-1-acylglycerol-3-phosphate O-acyltransferase | fa12coa + 1-anteisoheptadecanoyl-sn-glycerol 3-phosphate -> CoA + 1,2-dianteisoheptadecanoyl-sn-glycerol 3-phosphate | cytosol | 2.3.1.51 | - | -
anteisoheptadecanoyl-phosphatidate cytidylyltransferase | CTP + 1,2-dianteisoheptadecanoyl-sn-glycerol 3-phosphate <-> PPi + CDP-1,2-dianteisoheptadecanoylglycerol | cytosol | 2.7.7.41 | - | -
anteisoheptadecanoyl-CDPdiacylglycerol-serine O-phosphatidyltransferase | L-Serine + CDP-1,2-dianteisoheptadecanoylglycerol -> CMP + H+ + Dianteisoheptadecanoylphosphatidylserine | cytosol | 2.7.8.8 | - | -
FACOAL170(ISO) | ATP + CoA + H+ + fa11 -> PPi + AMP + fa11coa | cytosol | 6.2.1.3 | - | -
isoheptadecanoyl-1-acylglycerol-3-phosphate O-acyltransferase | fa11coa + 1-isoheptadecanoyl-sn-glycerol 3-phosphate -> CoA + 1,2-diisoheptadecanoyl-sn-glycerol 3-phosphate | cytosol | 2.3.1.51 | - | -
isoheptadecanoyl-phosphatidate cytidylyltransferase | CTP + 1,2-diisoheptadecanoyl-sn-glycerol 3-phosphate <-> PPi + CDP-1,2-diisoheptadecanoylglycerol | cytosol | 2.7.7.41 | - | -
isoheptadecanoyl-CDPdiacylglycerol-serine O-phosphatidyltransferase | L-Serine + CDP-1,2-diisoheptadecanoylglycerol -> CMP + H+ + Diisoheptadecanoylphosphatidylserine | cytosol | 2.7.8.8 | - | -
Chloride:hydrogen-peroxide oxidoreductase | H2O2 + 2 Cl- + 2 RH <-> 2 H2O + 2 RCl | cytosol | 1.11.1.10 | - | -
chloride:hydrogen-peroxide oxidoreductase | H2O2 + Cl- + RH <-> 2 H2O + RCl | cytosol | 1.11.1.10 | - | -
Aldehyde:NAD+ oxidoreductase | H2O + NAD + RCHO -> NADH + Carboxylic acid + 2 H+ | cytosol | 1.2.1.3 | - | -
Secondary_alcohol:NAD+ oxidoreductase | NADH + H+ + Ketone -> NAD + Secondary alcohol | cytosol | 1.1.1.1 | - | -
Orthophosphoric-monoester phosphohydrolase (alkaline optimum) | H2O + Phosphate monoester -> Phosphate + Alcohol + H+ | cytosol | 3.1.3.1, 3.1.3.2 | - | -
Dethiobiotin:sulfur sulfurtransferase | 2 S-Adenosyl-L-methionine + S + Dethiobiotin -> 2 L-Methionine + BIOT + 2 5'-Deoxyadenosine | cytosol | 2.8.1.6 | - | -
Formate acetyltransferase-glycine | S-Adenosyl-L-methionine + Dihydroflavodoxin + [Formate C-acetyltransferase]-glycine <-> L-Methionine + 5'-Deoxyadenosine + Flavodoxin semiquinone + [Formate C-acetyltransferase]-glycin-2-yl radical | cytosol | 1.97.1.4 | - | -
L-Histidinal:NAD+ oxidoreductase | 2 NADH + H+ + L-Histidine -> H2O + 2 NAD + L-Histidinal | cytosol | 1.1.1.23 | - | -
(S)-2-Hydroxy-acid:oxygen 2-oxidoreductase | O2 + (S)-2-Hydroxyacid -> H2O2 + 2-Oxo acid | cytosol | 1.1.3.15 | - | -
rxn05778 | NADH + NH3 + 2-Oxo acid -> H2O + NAD + alpha-Amino acid | cytosol | 1.4.1.1, 1.4.1.2, 1.4.1.3, 1.4.1.4, 1.4.1.5, 1.4.1.7, 1.4.1.8, 1.4.1.9, 1.4.1.10, 1.4.1.12, 1.4.1.15, 1.4.1.19, 1.4.1.20 | - | -
rxn05779 | NADPH + NH3 + 2-Oxo acid -> H2O + NADP + alpha-Amino acid | cytosol | 1.4.1.1, 1.4.1.2, 1.4.1.3, 1.4.1.4, 1.4.1.5, 1.4.1.7, 1.4.1.8, 1.4.1.9, 1.4.1.10, 1.4.1.12, 1.4.1.15, 1.4.1.19, 1.4.1.20 | - | -
triacylglycerol acylhydrolase | H2O + Triglyceride -> Carboxylic acid + H+ + 1,2-Diacyl-sn-glycerol | cytosol | 3.1.1.3, 3.1.1.34, 3.1.1.79 | - | -